Organism: Citrus clementina
Source: MapMan bin assignment (PLAZA 5.0)

Genes assigned to this bin (1):
- LOC18045049 (protein VACUOLELESS1)

MapMan bin: Vesicle trafficking > post-Golgi trafficking > vesicle tethering > HOPS/CORVET tethering complexes > component VPS16/VCL1
Identifier: 22.3.4.9.2
Parent bin: Vesicle trafficking > post-Golgi trafficking > vesicle tethering > HOPS/CORVET tethering complexes
